A KEGG organism pathway
Organism: Paenibacillus terrae (Prokaryotes > Bacteria > Bacilli > Paenibacillus)
Derived from the reference map by orthology, which does not show that the pathway is active here.

## Reactions
UDP-glucose => UDP-glucuronate. UDP-glucose + H2O + 2 NAD+ <=> UDP-glucuronate + 2 NADH + 2 H+ (R00286, EC 1.1.1.22). Catalysed by UDPglucose 6-dehydrogenase: HPL003_13925, HPL003_14005.
beta-D-Glucuronoside => D-Glucuronate. H2O + beta-D-Glucuronoside <=> D-Glucuronate + Alcohol (R01478, EC 3.2.1.31). Catalysed by beta-glucuronidase: HPL003_10415.
Ascorbate => L-Ascorbate 6-phosphate. Protein N(pi)-phospho-L-histidine + Ascorbate <=> Protein histidine + L-Ascorbate 6-phosphate (R07671, EC 2.7.1.194). Catalysed by ascorbate PTS system EIIB component: HPL003_16590; ascorbate PTS system EIIC component: ulaA (HPL003_16595).
L-Ribulose 5-phosphate <=> D-Xylulose 5-phosphate (R05850, EC 5.1.3.4). Catalysed by L-ribulose-5-phosphate 4-epimerase: araD (HPL003_06975).

The pathway described above: Ascorbate and aldarate metabolism - Paenibacillus terrae
KEGG pathway pta00053
Class: Metabolism > Carbohydrate metabolism
